Organism: Rattus norvegicus (translated from human by orthology)

Regulation collected from pathway and interaction resources:
- A6J4J4 acts on [this gene product] [SPIKE; PMID 17525332]

Target: Ptpn20
Identifier: A1L1L3
Protein name: Tyrosine-protein phosphatase non-receptor type 20